Organism: Halotalea alkalilenta IHB B 13600, genome GCF_001648175.1 (Gammaproteobacteria); 8 of 16 orthologous groups of one pathway present.

- RpoA, DNA-directed RNA polymerase, alpha subunit/40 kD subunit (COG0202): A5892_RS19395 (WP_064124181.1, 332 aa)
- RpoB, DNA-directed RNA polymerase, beta subunit/140 kD subunit (COG0085): A5892_RS19545 (WP_064124195.1, 1358 aa)
- RpoC, DNA-directed RNA polymerase, beta' subunit/160 kD subunit (COG0086): A5892_RS19540 (WP_064124194.1, 1402 aa)
- RpoD, DNA-directed RNA polymerase, sigma subunit (sigma70/sigma32) (COG0568): A5892_RS14555 (WP_064123406.1, 616 aa), A5892_RS17015 (WP_082890530.1, 344 aa), A5892_RS18765 (WP_064124081.1, 290 aa)
- RpoE, DNA-directed RNA polymerase specialized sigma subunit, sigma24 family (COG1595): A5892_RS03090 (WP_064121557.1, 169 aa), A5892_RS08035 (WP_064122367.1, 163 aa), A5892_RS11025 (WP_064122843.1, 259 aa), A5892_RS11315 (WP_027349638.1, 206 aa), A5892_RS16630 (WP_064123742.1, 170 aa), A5892_RS17185 (WP_064123831.1, 171 aa)
- RpoN, DNA-directed RNA polymerase specialized sigma subunit, sigma54 homolog (COG1508): A5892_RS08575 (WP_223302833.1, 478 aa)
- RpoZ, DNA-directed RNA polymerase, subunit K/omega (COG1758): A5892_RS01945 (WP_027350966.1, 85 aa)
- FliA, DNA-directed RNA polymerase specialized sigma subunit (COG1191): A5892_RS11430 (WP_064122909.1, 244 aa), A5892_RS13460 (WP_064124505.1, 235 aa)
Not found in this genome: RpoE (COG3343), RpoEps (COG5503), RpoF (COG1460), RPB5 (COG2012), RPB7 (COG1095), RPB9 (COG1594), RPB11 (COG1761), RPC10 (COG1996)

Pathway or system: RNA polymerase.
